Organism: Homo sapiens
Category: Metabolite Pathway / Drug Action

Description
Alvimopan, also known as Entereg, is an opioid antagonist used to reduce the healing time of the upper and lower GI tract following surgical procedures. It is a μ-opioid antagonist action only on the peripheral receptors and not on the one in the central nervous system. Alvimopan competitively binds to the mu-opioid receptors in the GI tract, alvimopan owes its selectivity for peripheral receptors to its pharmacokinetics. The drug acts in the gastrointestinal tract by competing to bind the mu-opioid receptor. Alvimopan differs from other peripherally acting mu-receptor antagonists such as methylnaltrexone due to only acting on peripheral opioid receptors. It is used to permit a faster recovery of patients after surgical procedures that slow the GI tract transit (postoperative ileus). This drug is administered as an oral capsule. Alvimopan inhibits the mu-opioid receptor located on neurons in the intestine. This inhibits the exchange of GTP for GDP which is required to activate the G-protein complex. This prevents the Gi subunit of the mu opioid receptor from inhibiting adenylate cyclase, which can therefore continue to catalyze ATP into cAMP. cAMP increases the excitability in spinal cord pain transmission neurons which allows the patient to feel pain rather than the analgesic effects of opioids. The inhibition of Mu-type opioid receptors also prevents the Gi subunit of the mu opioid receptor from activating the inwardly rectifying potassium channel increasing K+ conductance which would cause hyperpolarization. Alvimopan also prevents the gamma subunit of the mu opioid receptor from inhibiting the N-type calcium channels on the neuron. This allows calcium to enter the neuron and depolarize. The inhibition of mu-opioid receptors prevents hyperpolarization in the neuron, allowing it to fire at a normal rate. The neuron is able to depolarize and the high concentration of calcium releases acetylcholine and nitric acid into the neuromuscular junction. Acetylcholine binds to nicotinic acetylcholine receptors on the smooth muscles of the intestines, causing muscle contraction. The nitric oxide diffuses into the myocyte and causes muscle relaxation. The rythmic action of the neurotransmitters creates the peristalsis and the good GI transit.

Reactions among these elements
1. Adenosine triphosphate => cAMP + Pyrophosphate; catalysed by Adenylate cyclase type 2 (ADCY2), Adenylate cyclase bound to G(s) subunit alpha (ADCY2, GNAS), Adenylyl cyclase complex (ADCY1, ADCY2, ADCY3, ADCY5, ADCY6, ADCY7, ADCY8, ADCY9, ADCY4)
2. Adenosine triphosphate => cAMP; catalysed by Adenylate cyclase type 2 (ADCY2)

Proteins
Beta-endorphin (POMC, P01189); Adenylate cyclase type 2 (ADCY2, Q08462); Serine/threonine-protein phosphatase PP1-beta catalytic subunit (PPP1CB, P62140); Voltage-dependent L-type calcium channel subunit beta-1 (CACNB1, Q02641); G protein-activated inward rectifier potassium channel 3 (KCNJ9, Q92806); Myosin light chain 3 (MYL3, P08590); Mu-type opioid receptor (OPRM1, P35372); Neuronal acetylcholine receptor subunit beta-2 (CHRNB2, P17787); Neuronal acetylcholine receptor subunit alpha-4 (CHRNA4, P43681); Guanine nucleotide-binding protein G(i) subunit alpha-1 (GNAI1, P63096)

Genes in the diagram
GNB1, GNG2

Compounds and other labels in the diagram
Acetylcholine ; Adenosine triphosphate; Alvimopan; Calcium; Guanosine triphosphate; Inhibition; Magnesium; Manganese; Nitric oxide; Pyrophosphate; Sodium

References
PMID 29126136, PMID 23066346, PMID 19086236, PMID 17909271, PMID 11752352, PMID 15882122, PMID 11755894, PMID 17340127, PMID 23900996, PMID 14702039

Pathway: Alvimopan Opioid Antagonist Action Pathway (SMP0126339, PW127932)